A KEGG organism pathway
Organism: Affinundibacterium cyanobacteriorum (Prokaryotes > Bacteria > Betaproteobacteria > Affinundibacterium)
The steps and any description are KEGG's general ones. This genome's genes are matched to them by orthology.
Only part of this genome's gene assignments is listed here.

Reaction sequence 1 (genes listed for only part of it):
1. Chorismate => Anthranilate. Chorismate + Ammonia <=> Anthranilate + Pyruvate + H2O (R00985, EC 4.1.3.27). Catalysed by anthranilate synthase component I: trpE (RF679_03025); anthranilate synthase component II: RF679_03020. Alternatively: Chorismate + L-Glutamine <=> Anthranilate + Pyruvate + L-Glutamate (R00986, EC 4.1.3.27). Catalysed by anthranilate synthase component I: trpE; anthranilate synthase component II: RF679_03020.
2. Anthranilate <=> N-(5-Phospho-D-ribosyl)anthranilate. Reaction R01073.
3. N-(5-Phospho-D-ribosyl)anthranilate <=> 1-(2-Carboxyphenylamino)-1-deoxy-D-ribulose 5-phosphate. Reaction R03509.
4. 1-(2-Carboxyphenylamino)-1-deoxy-D-ribulose 5-phosphate <=> Indoleglycerol phosphate. 1-(2-Carboxyphenylamino)-1-deoxy-D-ribulose 5-phosphate <=> Indoleglycerol phosphate + CO2 + H2O (R03508, EC 4.1.1.48). Catalysed by indole-3-glycerol phosphate synthase: trpC (RF679_03010).
5. Indoleglycerol phosphate <=> L-Tryptophan. L-Serine + Indoleglycerol phosphate <=> L-Tryptophan + D-Glyceraldehyde 3-phosphate + H2O (R02722, EC 4.2.1.20). Catalysed by tryptophan synthase alpha chain: trpA (RF679_10175); tryptophan synthase beta chain: trpB (RF679_10180).

Reaction sequence 2:
1. Chorismate <=> Prephenate (R01715, EC 5.4.99.5). Catalysed by chorismate mutase / prephenate dehydratase: pheA (RF679_12100).
2. Prephenate => Phenylpyruvate. Prephenate <=> Phenylpyruvate + H2O + CO2 (R01373, EC 4.2.1.51, 4.2.1.91). Catalysed by cyclohexadienyl dehydratase: aroQ (RF679_00510); chorismate mutase / prephenate dehydratase: pheA.
3. Phenylpyruvate <=> L-Phenylalanine. L-Phenylalanine + 2-Oxoglutarate <=> Phenylpyruvate + L-Glutamate (R00694, EC 2.6.1.9). Catalysed by histidinol-phosphate aminotransferase: hisC (RF679_16695).

Reaction sequence 3 (genes listed for only part of it):
1. Phosphoenolpyruvate + D-Erythrose 4-phosphate => 2-Dehydro-3-deoxy-D-arabino-heptonate 7-phosphate. Phosphoenolpyruvate + D-Erythrose 4-phosphate + H2O <=> 2-Dehydro-3-deoxy-D-arabino-heptonate 7-phosphate + Orthophosphate (R01826, EC 2.5.1.54). Catalysed by 3-deoxy-7-phosphoheptulonate synthase: aroG (RF679_08790).
2. 2-Dehydro-3-deoxy-D-arabino-heptonate 7-phosphate => 3-Dehydroquinate. Reaction R03083.
3. 3-Dehydroquinate <=> 3-Dehydroshikimate. 3-Dehydroquinate <=> 3-Dehydroshikimate + H2O (R03084, EC 4.2.1.10). Catalysed by 3-dehydroquinate dehydratase II: aroQ (RF679_12515).
4. 3-Dehydroshikimate <=> Shikimate. Shikimate + NADP+ <=> 3-Dehydroshikimate + NADPH + H+ (R02413, EC 1.1.1.25). Catalysed by shikimate dehydrogenase: aroE (RF679_12475).
5. Shikimate => Shikimate 3-phosphate. Reaction R02412.
6. Shikimate 3-phosphate <=> 5-O-(1-Carboxyvinyl)-3-phosphoshikimate. Phosphoenolpyruvate + Shikimate 3-phosphate <=> Orthophosphate + 5-O-(1-Carboxyvinyl)-3-phosphoshikimate (R03460, EC 2.5.1.19). Catalysed by 3-phosphoshikimate 1-carboxyvinyltransferase: aroA (RF679_12090).
7. 5-O-(1-Carboxyvinyl)-3-phosphoshikimate => Chorismate. 5-O-(1-Carboxyvinyl)-3-phosphoshikimate <=> Chorismate + Orthophosphate (R01714, EC 4.2.3.5). Catalysed by chorismate synthase: aroC (RF679_10755).

Further reactions:
3-(4-Hydroxyphenyl)pyruvate <=> L-Tyrosine. L-Tyrosine + 2-Oxoglutarate <=> 3-(4-Hydroxyphenyl)pyruvate + L-Glutamate (R00734, EC 2.6.1.9). Catalysed by histidinol-phosphate aminotransferase: hisC.
L-Arogenate => L-Phenylalanine. L-Arogenate <=> L-Phenylalanine + H2O + CO2 (R00691, EC 4.2.1.51, 4.2.1.91). Catalysed by cyclohexadienyl dehydratase: aroQ; chorismate mutase / prephenate dehydratase: pheA.
Indoleglycerol phosphate <=> Indole. Indoleglycerol phosphate <=> Indole + D-Glyceraldehyde 3-phosphate (R02340, EC 4.2.1.20). Catalysed by tryptophan synthase alpha chain: trpA; tryptophan synthase beta chain: trpB.
Indole => L-Tryptophan. L-Serine + Indole <=> L-Tryptophan + H2O (R00674, EC 4.2.1.20). Catalysed by tryptophan synthase alpha chain: trpA; tryptophan synthase beta chain: trpB.
L-Phenylalanine => L-Tyrosine. Tetrahydrobiopterin + L-Phenylalanine + Oxygen <=> Dihydrobiopterin + L-Tyrosine + H2O (R01795, EC 1.14.16.1). Catalysed by phenylalanine-4-hydroxylase: phhA (RF679_04015).

This pathway is Phenylalanine, tyrosine and tryptophan biosynthesis - Affinundibacterium cyanobacteriorum.
KEGG pathway ucy00400
Class: Metabolism > Amino acid metabolism

Modules complete in this genome:
Tryptophan biosynthesis, chorismate => tryptophan (M00023)
Phenylalanine biosynthesis, chorismate => phenylpyruvate => phenylalanine (M00024)
Tyrosine biosynthesis, chorismate => HPP => tyrosine (M00025)
